# Thiamine metabolism - Helicobacter acinonychis
KEGG pathway hac00730
Organism: Helicobacter acinonychis (Prokaryotes > Bacteria > Campylobacterota > Helicobacter)
The steps and any description are KEGG's general ones. This genome's genes are matched to them by orthology.
Class: Metabolism > Metabolism of cofactors and vitamins

## Reactions
- Thiamine => Thiamin diphosphate. ATP + Thiamine <=> AMP + Thiamin diphosphate (R00619, EC 2.7.6.2). Catalysed by thiamine pyrophosphokinase: Hac_0207.
- Thiamin diphosphate => Thiamin triphosphate. Thiamin diphosphate + ADP <=> Thiamin triphosphate + AMP (R11319, EC 2.7.4.3). Catalysed by adenylate kinase: adk (Hac_0834).
- D-Glyceraldehyde 3-phosphate + Pyruvate => 1-Deoxy-D-xylulose 5-phosphate. Pyruvate + D-Glyceraldehyde 3-phosphate <=> 1-Deoxy-D-xylulose 5-phosphate + CO2 (R05636, EC 2.2.1.7). Catalysed by 1-deoxy-D-xylulose-5-phosphate synthase: dxs (Hac_0968).
- [Enzyme]-cysteine + L-Cysteine => [Enzyme]-S-sulfanylcysteine. [Enzyme]-cysteine + L-Cysteine <=> [Enzyme]-S-sulfanylcysteine + L-Alanine (R07460, EC 2.8.1.7). Catalysed by cysteine desulfurase: nifS (Hac_1498).
